L-glutamate biosynthesis via GLT pathway in Monosporascus ibericus

Class: Amino-acid biosynthesis. Proteins placed by automatic annotation (unreviewed entries).

Sub-pathway: L-glutamate from 2-oxoglutarate and L-glutamine (NAD(+) route)
Step 1 of 1: glutamate synthase (NADH) (EC 1.4.1.14). Genes: DL764_005058 (A0A4Q4TDU5)
  2 L-glutamate + NAD(+) = L-glutamine + 2-oxoglutarate + NADH + H(+) [RHEA:13753]
